Organism: Chitinophaga eiseniae. Proteins placed by automatic annotation (unreviewed entries).

Sub-pathway: GMP from XMP (L-Gln route)
Step 1 of 1: GMP synthase (glutamine-hydrolyzing) (EC 6.3.5.2). Genes: guaA (SAMN04488128_102168, A0A1T4Q641), guaA (HGH91_16725, A0A847SQS1)
  XMP + L-glutamine + ATP + H2O = GMP + L-glutamate + AMP + diphosphate + 2 H(+) [RHEA:11680]

Pathway: GMP biosynthesis (purine metabolism) in Chitinophaga eiseniae.
